A KEGG organism pathway
Organism: Nocardia wallacei (Prokaryotes > Bacteria > Actinomycetota > Nocardia)
Projected from a reference pathway through KEGG orthologs, so not all of it need apply to this organism.

[Reactions]
  1,2-Dichloroethane => 2-Chloroethanol. 1,2-Dichloroethane + H2O <=> 2-Chloroethanol + Hydrochloric acid (R05284, EC 3.8.1.5). Catalysed by haloalkane dehalogenase: dhaA (NWFMUON74_68270).
  Chloroacetaldehyde => Chloroacetic acid. Chloroacetaldehyde + NAD+ + H2O <=> Chloroacetic acid + NADH + H+ (R05286, EC 1.2.1.3). Catalysed by aldehyde dehydrogenase (NAD+): NWFMUON74_28300, NWFMUON74_28650, NWFMUON74_28820, NWFMUON74_38580.
  Chloroacetic acid => Glycolate. Chloroacetic acid + H2O <=> Glycolate + Hydrochloric acid (R05287, EC 3.8.1.3). Catalysed by haloacetate dehalogenase: NWFMUON74_55940.
  trans-1,3-Dichloropropene => trans-3-Chloro-2-propene-1-ol. trans-1,3-Dichloropropene + H2O <=> trans-3-Chloro-2-propene-1-ol + Hydrochloric acid (R05367, EC 3.8.1.5). Catalysed by haloalkane dehalogenase: dhaA.
  trans-3-Chloro-2-propene-1-ol => trans-3-Chloroallyl aldehyde. trans-3-Chloro-2-propene-1-ol + NAD+ <=> trans-3-Chloroallyl aldehyde + NADH + H+ (R05233, EC 1.1.1.1). Catalysed by alcohol dehydrogenase, propanol-preferring: NWFMUON74_33920, NWFMUON74_42640.
  trans-3-Chloroallyl aldehyde => trans-3-Chloroacrylic acid. trans-3-Chloroallyl aldehyde + H2O <=> trans-3-Chloroacrylic acid + 2 H+ (R05237, EC 1.2.1.3). Catalysed by aldehyde dehydrogenase (NAD+): NWFMUON74_28300, NWFMUON74_28650, NWFMUON74_28820, NWFMUON74_38580.
  cis-1,3-Dichloropropene => cis-3-Chloro-2-propene-1-ol. cis-1,3-Dichloropropene + H2O <=> cis-3-Chloro-2-propene-1-ol + Hydrochloric acid (R05368, EC 3.8.1.5). Catalysed by haloalkane dehalogenase: dhaA.
  cis-3-Chloro-2-propene-1-ol => cis-3-Chloroallyl aldehyde. cis-3-Chloro-2-propene-1-ol + NAD+ <=> cis-3-Chloroallyl aldehyde + NADH + H+ (R05234, EC 1.1.1.1). Catalysed by alcohol dehydrogenase, propanol-preferring: NWFMUON74_33920, NWFMUON74_42640.
  cis-3-Chloroallyl aldehyde => cis-3-Chloroacrylic acid. cis-3-Chloroallyl aldehyde + H2O <=> cis-3-Chloroacrylic acid + 2 H+ (R05238, EC 1.2.1.3). Catalysed by aldehyde dehydrogenase (NAD+): NWFMUON74_28300, NWFMUON74_28650, NWFMUON74_28820, NWFMUON74_38580.

Name of this pathway: Chloroalkane and chloroalkene degradation - Nocardia wallacei
KEGG pathway nwl00625
Class: Metabolism > Xenobiotics biodegradation and metabolism
